# Other glycan degradation - Gossypium raimondii
KEGG pathway gra00511
Organism: Gossypium raimondii (Eukaryotes > Plants > Eudicots > Mallow family)
Genes are placed on KEGG's reference pathway by orthology. The organism may not use every step.
Class: Metabolism > Glycan biosynthesis and metabolism

## Genes
  105773084: uncharacterized protein LOC105773084 [K01190; EC 3.2.1.23]
  105767722: beta-galactosidase 17 [K12309; EC 3.2.1.23]
  105778667: beta-hexosaminidase 1 [K12373; EC 3.2.1.52]
  105780330: beta-hexosaminidase 1 [K12373; EC 3.2.1.52]
  105804499: beta-hexosaminidase 2 [K12373; EC 3.2.1.52]
  105788641: probable alpha-mannosidase At5g13980 [K01191; EC 3.2.1.24]
  105787467: alpha-mannosidase [K01191; EC 3.2.1.24]
  105779774: probable alpha-mannosidase At5g13980 [K01191; EC 3.2.1.24]
  105798011: alpha-mannosidase At3g26720 [K01191; EC 3.2.1.24]
  105776432: cytosolic endo-beta-N-acetylglucosaminidase 1 isoform X2 [K01227; EC 3.2.1.96]
  105779470: cytosolic endo-beta-N-acetylglucosaminidase 1 [K01227; EC 3.2.1.96]
  105792415: alpha-L-fucosidase 1 [K01206; EC 3.2.1.51]
  105765594: alpha-L-fucosidase 1 [K01206; EC 3.2.1.51]
  105762788: alpha-L-fucosidase 2 [K15923; EC 3.2.1.51]
  105762790: alpha-L-fucosidase 2 [K15923; EC 3.2.1.51]
  105764878: probable isoaspartyl peptidase/L-asparaginase 3 isoform X1 [K01444; EC 3.5.1.26]
  105783365: uncharacterized protein LOC105783365 [K17108; EC 3.2.1.45]
  105777488: uncharacterized protein LOC105777488 isoform X1 [K17108; EC 3.2.1.45]
  105800360: uncharacterized protein LOC105800360 [K17108; EC 3.2.1.45]
  105763044: uncharacterized protein LOC105763044 isoform X1 [K17108; EC 3.2.1.45]
